Organism: Solanum lycopersicum
Source: MapMan bin assignment (MapMan store resource 539)

Genes assigned to this bin (6):
Solyc07g021660, LOC101248192, LOC101244048, LOC101247296, LOC101260621, Solyc03g112720

MapMan bin: Protein homeostasis > ubiquitin-proteasome system > ubiquitin-fold protein conjugation > SUMO conjugation (sumoylation) > SUMO conjugation E2 enzyme (SCE1)
Identifier: 19.2.2.2.3
Parent bin: Protein homeostasis > ubiquitin-proteasome system > ubiquitin-fold protein conjugation > SUMO conjugation (sumoylation)
